A KEGG organism pathway
Organism: Hungatella hathewayi (Prokaryotes > Bacteria > Clostridia > Hungatella)
Projected from a reference pathway through KEGG orthologs, so not all of it need apply to this organism.

## Interactions and regulation (reference wiring, genes placed by orthology)
- nifS/NQ487_06920 [iscS] activates thiI.

## Genes
- NQ487_06920: cysteine desulfurase [K04487; EC 2.8.1.7]
- nifS (NQ487_24090): cysteine desulfurase NifS [K04487; EC 2.8.1.7]
- mnmA (NQ487_24080): tRNA 2-thiouridine(34) synthase MnmA [K00566; EC 2.8.1.13]
- moaA (NQ487_08160): GTP 3',8-cyclase MoaA [K03639; EC 4.1.99.22]
- moaC (NQ487_08155): cyclic pyranopterin monophosphate synthase MoaC [K03637; EC 4.6.1.17]
- NQ487_08170: MogA/MoaB family molybdenum cofactor biosynthesis protein [K03831; EC 2.7.7.75]
- thiI (NQ487_06925): tRNA 4-thiouridine(8) synthase ThiI [K03151; EC 2.8.1.4]

The pathway described above: Sulfur relay system - Hungatella hathewayi
KEGG pathway hhj04122
Class: Genetic Information Processing > Folding, sorting and degradation
